Lipoprotein biosynthesis (N-acyl transfer) in Rubritalea squalenifaciens DSM 18772

Class: Protein modification. Proteins placed by automatic annotation (unreviewed entries).

Member: apolipoprotein N-acyltransferase (EC 2.3.1.269). Genes: lnt (SAMN02745181_0869, A0A1M6DY45)
  N-terminal S-1,2-diacyl-sn-glyceryl-L-cysteinyl-[lipoprotein] + a glycerophospholipid = N-acyl-S-1,2-diacyl-sn-glyceryl-L-cysteinyl-[lipoprotein] + a 2-acyl-sn-glycero-3-phospholipid + H(+) [RHEA:48228]
